Alternate Carbon Metabolism in Pseudonocardia acaciae DSM 45401
Subsystem of EMBL GEMs Pseudonocardia acaciae DSM 45401, a genome-scale metabolic model of Pseudonocardia acaciae DSM 45401. It holds 123 reactions and 143 genes.
The model file names no subsystems; reactions are grouped by the subsystem or pathway that their identifiers have in BiGG, VMH, KEGG or MetaCyc, so a group may be only a fragment of its pathway.

reaction | equation | compartment | EC | gene rule | PMID
12PPDt: S-Propane-1,2-diol facilitated transport | (S)-Propane-1,2-diol [extracellular space] ⇌ (S)-Propane-1,2-diol [cytosol] | several | - | WP_028924102.1 | -
LCARS: Lacaldehyde reductase (S-propane-1,2-diol forming) | H+ + L-Lactaldehyde + Nicotinamide adenine dinucleotide - reduced ⇌ (S)-Propane-1,2-diol + Nicotinamide adenine dinucleotide | cytosol | 1.1.1.77 | WP_037065300.1 | -
2DGLCNRx: 2-dehydro-D-gluconate reductase (NADH) | H+ + Nicotinamide adenine dinucleotide - reduced + 2-Dehydro-D-gluconate → D-Gluconate + Nicotinamide adenine dinucleotide | cytosol | - | WP_028921892.1 | -
5DGLCNR: 5-dehydro-D-gluconate reductase | 5-Dehydro-D-gluconate + H+ + Nicotinamide adenine dinucleotide phosphate - reduced ⇌ D-Gluconate + Nicotinamide adenine dinucleotide phosphate | cytosol | 1.1.1.69 | WP_028921747.1 or WP_028926993.1 | -
GNK: Gluconokinase | ATP + D-Gluconate → 6-Phospho-D-gluconate + ADP + H+ | cytosol | 2.7.1.12 | WP_028922472.1 or WP_028927052.1 | -
2DGLCNRy: 2-dehydro-D-gluconate reductase (NADPH) | H+ + Nicotinamide adenine dinucleotide phosphate - reduced + 2-Dehydro-D-gluconate → D-Gluconate + Nicotinamide adenine dinucleotide phosphate | cytosol | 1.1.1.215 | WP_028921892.1 | -
2HH24DDH1: 2hh24dd hydratase | H2O + 2-Hydroxyhepta-2-4-dienedioate → 2,4-Dihydroxyhept-2-enedioate | cytosol | - | WP_028922828.1 or WP_028925181.1 | -
DHEDAA: 2,4-dihydroxyhept-2-ene-1,7-dioic acid aldolase | 2,4-Dihydroxyhept-2-enedioate → Pyruvate + Succinic semialdehyde | cytosol | 4.1.2.52 | WP_051579626.1 | -
DDPGALA: 2-dehydro-3-deoxy-6-phosphogalactonate aldolase | 2-Dehydro-3-deoxy-D-galactonate 6-phosphate ⇌ Glyceraldehyde 3-phosphate + Pyruvate | cytosol | 4.1.2.55 | - | -
TGBPA: Tagatose-bisphosphate aldolase | D-Tagatose 1,6-biphosphate ⇌ Dihydroxyacetone phosphate + Glyceraldehyde 3-phosphate | cytosol | 4.1.2.40 | WP_028926521.1 | -
FCLPA: L-fuculose 1-phosphate aldolase | L-Fuculose 1-phosphate ⇌ Dihydroxyacetone phosphate + L-Lactaldehyde | cytosol | 4.1.2.17 | WP_028923299.1 or WP_028923778.1 | -
RMPA: Rhamnulose-1-phosphate aldolase | L-Rhamnulose 1-phosphate ⇌ Dihydroxyacetone phosphate + L-Lactaldehyde | cytosol | 4.1.2.19 | - | -
LCADi: Lactaldehyde dehydrogenase | H2O + L-Lactaldehyde + Nicotinamide adenine dinucleotide → 2 H+ + L-Lactate + Nicotinamide adenine dinucleotide - reduced | cytosol | 1.2.1.22 | WP_028921523.1 or WP_028921789.1 or WP_028927225.1 or WP_084211814.1 | -
3HCINNMH: 3-hydroxycinnamate hydroxylase | 3-hydroxycinnamic acid + H+ + Nicotinamide adenine dinucleotide - reduced + O2 → 2,3-dihydroxicinnamic acid + H2O + Nicotinamide adenine dinucleotide | cytosol | 1.14.13.127 | WP_028922486.1 | -
DHCINDO: 2,3-dihydroxycinnamate 1,2-dioxygenase | 2,3-dihydroxicinnamic acid + O2 → H+ + 2-hydroxy-6-ketononatrienedioate | cytosol | 1.13.11.16 | WP_028921017.1 | -
HKNTDH: 2-hydroxy-6-ketononotrienedioate hydrolase | H2O + 2-hydroxy-6-ketononatrienedioate → Fumarate + H+ + 2-Oxopent-4-enoate | cytosol | 3.7.1.14 | WP_037062558.1 | -
OP4ENH: 2-oxopent-4-enoate hydratase | H2O + 2-Oxopent-4-enoate → 4-Hydroxy-2-oxopentanoate | cytosol | 4.2.1.80 | WP_028922828.1 or WP_084212138.1 | -
HOPNTAL: 4-hydroxy-2-oxopentanoate aldolase | 4-Hydroxy-2-oxopentanoate → Acetaldehyde + Pyruvate | cytosol | 4.1.3.39 | WP_028927528.1 | -
ALDD2x: Aldehyde dehydrogenase (acetaldehyde, NAD) | Acetaldehyde + H2O + Nicotinamide adenine dinucleotide → Acetate + 2 H+ + Nicotinamide adenine dinucleotide - reduced | cytosol | 1.2.1.5 | WP_028920881.1 or WP_028921244.1 or WP_028921523.1 or WP_028922162.1 or WP_051579399.1 or WP_084211317.1 or WP_084211814.1 | -
3HPPPNH: 3-(3-hydroxy-phenyl)propionate hydroxylase | 3-(3-hydroxy-phenyl)propionate + H+ + Nicotinamide adenine dinucleotide - reduced + O2 → 3-(2,3-Dihydroxyphenyl)propanoate + H2O + Nicotinamide adenine dinucleotide | cytosol | 1.14.13.127 | WP_028922486.1 | -
HPPPNDO: 2,3-dihydroxypheylpropionate 1,2-dioxygenase | 3-(2,3-Dihydroxyphenyl)propanoate + O2 → H+ + 2-Hydroxy-6-oxonona-2,4-diene-1,9-dioate | cytosol | 1.13.11.16 | WP_028921017.1 | -
HKNDDH: 2-hydroxy-6-ketonona-2,4-dienedioic acid hydrolase | H2O + 2-Hydroxy-6-oxonona-2,4-diene-1,9-dioate → H+ + 2-Oxopent-4-enoate + Succinate | cytosol | 3.7.1.14 | WP_037062558.1 | -
PPCSCT: Propanoyl-CoA: succinate CoA-transferase | Propanoyl-CoA + Succinate → Propionate (n-C3:0) + Succinyl-CoA | cytosol | 2.8.3.1 | WP_028927697.1 | -
PPAKr: Propionate kinase | ADP + Propanoyl phosphate ⇌ ATP + Propionate (n-C3:0) | cytosol | 2.7.2.15 | WP_084211528.1 | -
MMM: Methylmalonyl-CoA mutase | Succinyl-CoA → (S)-Methylmalonyl-CoA | cytosol | - | WP_028926637.1 | -
MMCD: Methylmalonyl-CoA decarboxylase | H+ + (S)-Methylmalonyl-CoA → CO2 + Propanoyl-CoA | cytosol | 4.1.1.9 | - | -
PTA2: Phosphate acetyltransferase | Phosphate + Propanoyl-CoA → Coenzyme A + Propanoyl phosphate | cytosol | 2.3.1.8 | WP_028921793.1 | -
MME: Methylmalonyl-CoA epimerase | (R)-Methylmalonyl-CoA ⇌ (S)-Methylmalonyl-CoA | cytosol | 5.1.99.1 | WP_051581400.1 or WP_084211679.1 | -
MMM2: Methylmalonyl-CoA mutase | Succinyl-CoA → (R)-Methylmalonyl-CoA | cytosol | 5.4.99.2 | WP_028922510.1 or WP_028926637.1 or (WP_028925819.1 and WP_084211436.1) or (WP_028925968.1 and WP_028926696.1) | -
AB6PGH: Arbutin 6-phosphate glucohydrolase | Arbutin 6-phosphate + H2O → D-Glucose 6-phosphate + Hydroquinone | cytosol | 3.2.1.86 | WP_028920912.1 or WP_028922254.1 | -
PGMT: Phosphoglucomutase | D-Glucose 1-phosphate ⇌ D-Glucose 6-phosphate | cytosol | 5.4.2.5 | WP_028924522.1 or WP_028925189.1 or WP_028926949.1 | -
TRE6PS: Alpha,alpha-trehalose-phosphate synthase (UDP-forming) | D-Glucose 6-phosphate + UDPglucose → H+ + Alpha,alpha'-Trehalose 6-phosphate + UDP | cytosol | 2.4.1.15 | WP_037066296.1 | -
TRE6PH: Trehalose-6-phosphate hydrolase | H2O + Alpha,alpha'-Trehalose 6-phosphate → D-Glucose 6-phosphate + D-Glucose | cytosol | 3.2.1.93 | WP_028921683.1 or WP_028926595.1 | -
XYLI2: Xylose isomerase | D-Glucose ⇌ D-Fructose | cytosol | 5.3.1.5 | WP_028925351.1 | -
HEX7: Hexokinase (D-fructose:ATP) | ATP + D-Fructose → ADP + D-Fructose 6-phosphate + H+ | cytosol | 2.7.1.4 | WP_051581064.1 | -
MAN6PI: Mannose-6-phosphate isomerase | D-Mannose 6-phosphate ⇌ D-Fructose 6-phosphate | cytosol | 5.3.1.8 | WP_028923696.1 | -
TRE6PP: Trehalose-phosphatase | H2O + Alpha,alpha'-Trehalose 6-phosphate → Phosphate + Trehalose | cytosol | 3.1.3.12 | WP_037069116.1 and WP_051581776.1 | -
MTI: Maltose trehalose isomerase | Trehalose ⇌ Maltose | cytosol | 5.4.99.16 | WP_028926601.1 or WP_028926602.1 | -
AMALT1: Amylomaltase (maltotriose) | Maltose + Maltotriose → D-Glucose + Maltotetraose | cytosol | 2.4.1.25 | WP_051581216.1 | -
AMALT2: Amylomaltase (maltotetraose) | Maltose + Maltotetraose → D-Glucose + Maltopentaose | cytosol | 2.4.1.25 | WP_051581216.1 | -
AMALT3: Amylomaltase (maltopentaose) | Maltose + Maltopentaose → D-Glucose + Maltohexaose | cytosol | 2.4.1.25 | WP_051581216.1 | -
AMALT4: Amylomaltase (maltohexaose) | Maltose + Maltohexaose → D-Glucose + Maltoheptaose | cytosol | 2.4.1.25 | WP_051581216.1 | -
MLTG5: Maltodextrin glucosidase (maltoheptaose) | H2O + Maltoheptaose → D-Glucose + Maltohexaose | cytosol | 3.2.1.20 | WP_028921683.1 | -
MLTG4: Maltodextrin glucosidase (maltohexaose) | H2O + Maltohexaose → D-Glucose + Maltopentaose | cytosol | 3.2.1.20 | WP_028921683.1 | -
MLTG3: Maltodextrin glucosidase (maltopentaose) | H2O + Maltopentaose → D-Glucose + Maltotetraose | cytosol | 3.2.1.74 | WP_028921683.1 | -
MLTG2: Maltodextrin glucosidase (maltotetraose) | H2O + Maltotetraose → D-Glucose + Maltotriose | cytosol | - | WP_028921683.1 | -
MLTG1: Maltodextrin glucosidase (maltotriose) | H2O + Maltotriose → D-Glucose + Maltose | cytosol | 3.2.1.20 | WP_028921683.1 | -
ACM6PH: N-acetylmuramate 6-phosphate hydrolase | N-acetylmuramate 6-phosphate + H2O → N-Acetyl-D-glucosamine 6-phosphate + D-Lactate | cytosol | 4.2.1.126 | WP_037062708.1 | -
AGDC: N-acetylglucosamine-6-phosphate deacetylase | N-Acetyl-D-glucosamine 6-phosphate + H2O → Acetate + D-Glucosamine 6-phosphate | cytosol | 3.5.1.25 | WP_028921256.1 | -
AMANAPEr: N-acetylmannosamine 6-phosphate epimerase | N-Acetyl-D-mannosamine 6-phosphate ⇌ N-Acetyl-D-glucosamine 6-phosphate | cytosol | 5.1.3.9 | - | -
ACNML: N-Acetylneuraminate lyase | N-Acetylneuraminate → N-Acetyl-D-mannosamine + Pyruvate | cytosol | 4.1.3.3 | WP_028922509.1 | -
AMANK: N-acetyl-D-mannosamine kinase | N-Acetyl-D-mannosamine + ATP → N-Acetyl-D-mannosamine 6-phosphate + ADP + H+ | cytosol | 2.7.1.60 | - | -
ALCD1: Alcohol dehydrogenase (methanol) | Methanol + Nicotinamide adenine dinucleotide ⇌ Formaldehyde + H+ + Nicotinamide adenine dinucleotide - reduced | cytosol | 1.1.1.244 | WP_028921796.1 | -
ALCD19: Alcohol dehydrogenase (glycerol) | D-Glyceraldehyde + H+ + Nicotinamide adenine dinucleotide - reduced ⇌ Glycerol + Nicotinamide adenine dinucleotide | cytosol | 1.1.1.72 | WP_028921796.1 or WP_028923457.1 or WP_028927225.1 | -
GLYK: Glycerol kinase | ATP + Glycerol → ADP + Glycerol 3-phosphate + H+ | cytosol | 2.7.1.30 | WP_028921764.1 or WP_028924103.1 | -
ALCD4: Alcohol dehydrogenase (butanol) | Nicotinamide adenine dinucleotide + Butanol ⇌ Butanal + H+ + Nicotinamide adenine dinucleotide - reduced | cytosol | 1.1.1, 1.1.1.- | WP_028921263.1 or WP_028921789.1 or WP_028921796.1 | -
ALDD4: Aldehyde dehydrogenase (butanal, NAD) | Butanal + H2O + Nicotinamide adenine dinucleotide → Butyrate (n-C4:0) + 2 H+ + Nicotinamide adenine dinucleotide - reduced | cytosol | - | WP_028921523.1 | -
BUTCT: Acetyl-CoA:butyrate-CoA transferase | Acetyl-CoA + Butyrate (n-C4:0) → Acetate + Butanoyl-CoA | cytosol | 2.8.3.8 | (WP_028921851.1 and WP_037066411.1) or (WP_037065524.1 and WP_084210635.1) | -
ALLTAMH: Allantoate amidohydrolase | Allantoate + 2 H+ + 2 H2O → CO2 + 2 Ammonium + (-)-Ureidoglycolate | cytosol | 3.5.3.9 | WP_028922277.1 or WP_028923350.1 | -
ARGDr: Arginine deiminase | L-Arginine + H2O → L-Citrulline + Ammonium | cytosol | 3.5.3.6 | WP_028924257.1 or WP_028927712.1 or WP_037064631.1 | -
BGLA1: 6-phospho-beta-glucosidase | H2O + 6pgg c → D-Glucose 6-phosphate + D-Glucose | cytosol | - | WP_028920912.1 or WP_028922254.1 | -
CDGUNPD: 3,5-cyclic-nucleotide phosphodiesterase | H2O + Cyclic diguanosine monophosphate → H+ + 5-Phosphoguanylyl(3->5)guanosine | cytosol | - | WP_028923945.1 or WP_028924210.1 or WP_028926322.1 or WP_051581092.1 | -
CYTDH: Cytidine hydrolase | Cytidine + H2O → Cytosine + D-Ribose | cytosol | 3.2.2.8 | WP_028921313.1 or WP_028925265.1 | -
RBK: Ribokinase | ATP + D-Ribose → ADP + H+ + Alpha-D-Ribose 5-phosphate | cytosol | 2.7.1.15 | WP_051581320.1 or WP_051581655.1 | -
DRBK: Deoxyribokinase | ATP + Deoxyribose → 2-Deoxy-D-ribose 5-phosphate + ADP + H+ | cytosol | 2.7.1.15 | WP_051581320.1 | -
DRPA: Deoxyribose-phosphate aldolase | 2-Deoxy-D-ribose 5-phosphate → Acetaldehyde + Glyceraldehyde 3-phosphate | cytosol | 4.1.2.4 | WP_028926860.1 | -
DTARTD: D(-)-tartrate dehydratase | D-tartrate → H2O + Oxaloacetate | cytosol | 4.2.1.81 | WP_028922842.1 or WP_028924206.1 | -
FCI: L-fucose isomerase | L-Fucose ⇌ L-fuculose | cytosol | 5.3.1.3 | WP_028925826.1 | -
FCLK: L-fuculokinase | ATP + L-fuculose → ADP + L-Fuculose 1-phosphate + H+ | cytosol | 2.7.1.51 | - | -
GALCTD: Galactarate dehydratase | D-Galactarate → 5-Dehydro-4-deoxy-D-glucarate + H2O | cytosol | 4.2.1.42 | WP_028921582.1 | -
GLCRAL: 5-dehydro-4-deoxyglucarate aldolase | 5-Dehydro-4-deoxy-D-glucarate → 2-Hydroxy-3-oxopropanoate + Pyruvate | cytosol | 4.1.2.20 | WP_028921555.1 or WP_037062926.1 | -
HPYRI: Hydroxypyruvate isomerase | Hydroxypyruvate ⇌ 2-Hydroxy-3-oxopropanoate | cytosol | 5.3.1.22 | WP_051581417.1 | -
TRSARr: Tartronate semialdehyde reductase | 2-Hydroxy-3-oxopropanoate + H+ + Nicotinamide adenine dinucleotide - reduced ⇌ (R)-Glycerate + Nicotinamide adenine dinucleotide | cytosol | 1.1.1.60 | WP_028926577.1 or WP_084211300.1 | -
GALCTLO: L-galactonate oxidoreductase | L-Galactonate + Nicotinamide adenine dinucleotide → H+ + Nicotinamide adenine dinucleotide - reduced + D-Tagaturonate | cytosol | 1.1.1. | WP_084212073.1 | -
GUI2: Glucuronate isomerase (D-galacturonate) | D-Galacturonate ⇌ D-Tagaturonate | cytosol | 5.3.1.12 | - | -
GALCTND: Galactonate dehydratase | D-Galactonate → 2-Dehydro-3-deoxy-D-galactonate + H2O | cytosol | 4.2.1.6 | WP_028921147.1 | -
DDGALK: 2-dehydro-3-deoxygalactonokinase | 2-Dehydro-3-deoxy-D-galactonate + ATP → 2-Dehydro-3-deoxy-D-galactonate 6-phosphate + ADP + H+ | cytosol | 2.7.1.58 | - | -
GLCRD: Glucarate dehydratase | D-Glucarate → 5-Dehydro-4-deoxy-D-glucarate + H2O | cytosol | 4.2.1.40 | WP_028927048.1 or WP_028927819.1 | -
GUI1: Glucuronate isomerase (D-glucuronate) | D-Glucuronate ⇌ D-Fructuronate | cytosol | 5.3.1.12 | - | -
MANAO: Mannonate oxidoreductase | D-Mannonate + Nicotinamide adenine dinucleotide ⇌ D-Fructuronate + H+ + Nicotinamide adenine dinucleotide - reduced | cytosol | 1.1.1.57 | WP_028923078.1 | -
HPYRRx: Hydroxypyruvate reductase (NADH) | H+ + Hydroxypyruvate + Nicotinamide adenine dinucleotide - reduced → (R)-Glycerate + Nicotinamide adenine dinucleotide | cytosol | 1.1.1.81 | WP_028921892.1 or WP_051580053.1 | -
HPYRRy: Hydroxypyruvate reductase (NADPH) | H+ + Hydroxypyruvate + Nicotinamide adenine dinucleotide phosphate - reduced → (R)-Glycerate + Nicotinamide adenine dinucleotide phosphate | cytosol | 1.1.1.81 | WP_028921892.1 | -
INOSR: Ketoinositol reductase | Myo-Inositol + Nicotinamide adenine dinucleotide phosphate ⇌ H+ + Nicotinamide adenine dinucleotide phosphate - reduced + 2-Inosose | cytosol | - | WP_028927483.1 | -
LACZ: B-galactosidase | H2O + Lactose → D-Galactose + D-Glucose | cytosol | 3.2.1.23 | WP_028921959.1 or WP_051580021.1 | -
GALKr: Galactokinase | ATP + D-Galactose ⇌ ADP + Alpha-D-Galactose 1-phosphate + H+ | cytosol | 2.7.1.6 | WP_037064578.1 | -
LACZpp: B-galactosidase | H2O + Lactose → D-Galactose + D-Glucose | periplasm | 3.2.1.23 | WP_051580021.1 | -
MALDDH: Malate decarboxylating oxidoreductase (decarboxylating) | D-Malate + Nicotinamide adenine dinucleotide → CO2 + Nicotinamide adenine dinucleotide - reduced + Pyruvate | cytosol | 1.1.1.83 | WP_028923204.1 | -
MCITD: 2-methylcitrate dehydratase | 2-Methylcitrate → Cis-2-Methylaconitate + H2O | cytosol | 4.2.1.79 | WP_084210829.1 | -
MICITDr: 2-methylisocitrate dehydratase | Cis-2-Methylaconitate + H2O ⇌ Methylisocitrate | cytosol | 4.2.1.99 | WP_028921643.1 | -
MNNH: D-mannonate hydrolyase | D-Mannonate → 2-Dehydro-3-deoxy-D-gluconate + H2O | cytosol | 4.2.1.8 | - | -
PACCOAL: Phenylacetate-CoA ligase | ATP + Coenzyme A + Phenylacetic acid → AMP + Phenylacetyl-CoA + Diphosphate | cytosol | 6.2.1.30 | WP_028924692.1 or WP_051580251.1 or WP_084212047.1 | -
PACCOAE: Ring 1,2-phenylacetyl-CoA epoxidase (NADPH) | H+ + Nicotinamide adenine dinucleotide phosphate - reduced + O2 + Phenylacetyl-CoA → H2O + Nicotinamide adenine dinucleotide phosphate + Ring 1,2-epoxyphenylacetyl-CoA | cytosol | - | - | -
REPHACCOAI: Ring 1,2-epoxyphenylacetyl-CoA isomerase (oxepin-CoA forming) | Ring 1,2-epoxyphenylacetyl-CoA ⇌ 2-oxepin-2(3H)-ylideneacetyl-CoA | cytosol | - | WP_028927135.1 | -
OXCOAHDH: Oxepin-CoA hydrolase/ 3-oxo-5,6-dehydrosuberyl-CoA semialdehyde dehydrogenase (NADP+) | 2-oxepin-2(3H)-ylideneacetyl-CoA + 2 H2O + Nicotinamide adenine dinucleotide phosphate → 3-oxo-5,6-dehydrosuberyl-CoA + 2 H+ + Nicotinamide adenine dinucleotide phosphate - reduced | cytosol | - | WP_037063715.1 | -
OXDHCOAT: 3-oxo-5,6-dehydrosuberyl-CoA thiolase | 3-oxo-5,6-dehydrosuberyl-CoA + Coenzyme A → 2,3-dehydroadipyl-CoA + Acetyl-CoA | cytosol | 2.3.1.223 | WP_028925444.1 and WP_028927135.1 | -
DHACOAH: 2,3-dehydroadipyl-CoA hydratase | 2,3-dehydroadipyl-CoA + H2O ⇌ (3S)-3-Hydroxyadipyl-CoA | cytosol | 4.2.1.17 | WP_028920872.1 or WP_028924540.1 | -
HADPCOADH3: 3-hydroxyadipyl-CoA dehydrogenase (NAD+) | (3S)-3-Hydroxyadipyl-CoA + Nicotinamide adenine dinucleotide ⇌ H+ + Nicotinamide adenine dinucleotide - reduced + 3-Oxoadipyl-CoA | cytosol | 1.1.1.35 | WP_028924804.1 | -
ACACCT: Acetyl-CoA:acetoacetyl-CoA transferase | Acetoacetate + Acetyl-CoA → Acetoacetyl-CoA + Acetate | cytosol | 2.8.3.8 | WP_028921851.1 and WP_037066411.1 | -
HXCT: Acetyl-CoA:hexanoate-CoA transferase | Acetyl-CoA + Hexanoate (n-C6:0) → Acetate + Hexanoyl-CoA (n-C6:0CoA) | cytosol | 2.8.3.8 | (WP_028921851.1 and WP_037066411.1) or (WP_037065524.1 and WP_084210635.1) | -
PFK_2: Phosphofructokinase | ATP + D-Tagatose 6-phosphate → ADP + H+ + D-Tagatose 1,6-biphosphate | cytosol | 2.7.1.56 | - | -
PGLYCP: Phosphoglycolate phosphatase | 2-Phosphoglycolate + H2O → Glycolate + Phosphate | cytosol | 3.1.3.18 | WP_028923032.1 or WP_028925189.1 or WP_051579411.1 | -
GLYCTO2: Glycolate oxidase | Glycolate + Ubiquinone-8 → Glyoxylate + Ubiquinol-8 | cytosol | - | WP_037063045.1 or (WP_028924811.1 and WP_028924813.1 and WP_037066696.1) | -
GLYCTO3: Glycolate oxidase | Glycolate + Menaquinone 8 → Glyoxylate + Menaquinol 8 | cytosol | - | WP_037063045.1 or (WP_028924811.1 and WP_028924813.1 and WP_037066696.1) | -
GLYCTO4: Glycolate oxidase | 2-Demethylmenaquinone 8 + Glycolate → 2-Demethylmenaquinol 8 + Glyoxylate | cytosol | - | WP_037063045.1 or (WP_028924811.1 and WP_028924813.1 and WP_037066696.1) | -
PMANM: Phosphomannomutase | D-Mannose 1-phosphate ⇌ D-Mannose 6-phosphate | cytosol | 5.4.2.8 | WP_028926897.1 or WP_037065656.1 or WP_051581247.1 | -
MN6PP: Mannose 6-phosphate phosphatase | H2O + D-Mannose 6-phosphate → D-Mannose + Phosphate | cytosol | - | WP_051581745.1 | -
HEX4: Hexokinase (D-mannose:ATP) | ATP + D-Mannose → ADP + H+ + D-Mannose 6-phosphate | cytosol | 2.7.1.7 | - | -
PPPNDO: Phenylpropanoate Dioxygenase | H+ + Nicotinamide adenine dinucleotide - reduced + O2 + Phenylpropanoate → Cis-3-(3-carboxyethyl)-3,5-cyclohexadiene-1,2-diol + Nicotinamide adenine dinucleotide | cytosol | 1.14.12.19 | WP_028920821.1 and WP_028920952.1 and WP_028920953.1 and WP_037062605.1 | -
DHPPD: 2,3-dihydroxyphenylpropionate dehydrogenase | Cis-3-(3-carboxyethyl)-3,5-cyclohexadiene-1,2-diol + Nicotinamide adenine dinucleotide → 3-(2,3-Dihydroxyphenyl)propanoate + H+ + Nicotinamide adenine dinucleotide - reduced | cytosol | 1.3.1.87 | WP_028920951.1 | -
RMI: L-rhamnose isomerase | L-Rhamnose ⇌ L-Rhamnulose | cytosol | 5.3.1.14 | WP_028923154.1 | -
RMK: Rhamnulokinase | ATP + L-Rhamnulose → ADP + H+ + L-Rhamnulose 1-phosphate | cytosol | 2.7.1.5 | WP_028923157.1 | -
SUCR: Sucrose hydrolyzing enzyme | H2O + Sucrose → D-Fructose + D-Glucose | cytosol | 3.2.1.48 | WP_028921683.1 | -
TAUDO: Taurine dioxygenase | 2-Oxoglutarate + O2 + Taurine → Aminoacetaldehyde + CO2 + H+ + Sulfite + Succinate | cytosol | 1.14.11.17 | WP_028921743.1 or WP_028924014.1 | -
UDPG4E: UDPglucose 4-epimerase | UDPglucose ⇌ UDPgalactose | cytosol | 5.1.3.2 | WP_028922836.1 or WP_028923185.1 or WP_028923318.1 or WP_028923329.1 or WP_028926139.1 or WP_028927638.1 or WP_051580748.1 or WP_084211286.1 | -
URIH: Uridine hydrolase | H2O + Uridine → D-Ribose + Uracil | cytosol | 3.2.2.3 | WP_028921313.1 or WP_028925265.1 | -
VOR3b: 3-methyl-2-oxopentanoate dehydrogenase (ferredoxin) | (S)-3-Methyl-2-oxopentanoate + Coenzyme A + Ferredoxin (oxidized form 4:2) ⇌ CO2 + H+ + 2-Methylbutanoyl-CoA + Ferredoxin (reduced form 4:2) | cytosol | - | - | -
XYLI1: Xylose isomerase | D-Xylose ⇌ D-Xylulose | cytosol | 5.3.1.5 | WP_028925351.1 | -
XYLK: Xylulokinase | ATP + D-Xylulose → ADP + H+ + D-Xylulose 5-phosphate | cytosol | 2.7.1.17 | WP_028923779.1 or WP_028924637.1 or WP_037067628.1 | -
RBP4E: L-ribulose-phosphate 4-epimerase | L-Ribulose 5-phosphate ⇌ D-Xylulose 5-phosphate | cytosol | 5.1.3.4 | WP_051580071.1 | -
XYLK2: L-xylulokinase | ATP + L-Xylulose → ADP + H+ + L-Xylulose 5-phosphate | cytosol | 2.7.1.53 | WP_028923779.1 | -
X5PL3E: L-xylulose 5-phosphate 3-epimerase | L-Xylulose 5-phosphate → L-Ribulose 5-phosphate | cytosol | 5.1.3.22 | WP_051580071.1 | -
FORCT: Formyl-CoA Transferase | Formyl-CoA + Oxalate ⇌ Formate + Oxalyl-CoA | cytosol | 2.8.3.16 | WP_028927414.1 | -
OXCDC: Oxalyl-CoA decarboxylase | H+ + Oxalyl-CoA → CO2 + Formyl-CoA | cytosol | 4.1.1.8 | - | -